TCA cycle, glyoxylate bypass in Croceicoccus marinus E4A9

Genome GCF_001661675.2 (Alphaproteobacteria); 2 of 2 orthologous groups present.

- AceA, Isocitrate lyase (COG2224; EC 4.1.3.1): A9D14_RS03155 (WP_066848100.1, 531 aa)
- AceB, Malate synthase (COG2225; EC 2.3.3.9): A9D14_RS03150 (WP_066842877.1, 714 aa)
